A KEGG organism pathway
Organism: Burkholderia stagnalis (Prokaryotes > Bacteria > Betaproteobacteria > Burkholderia)
Projected from a reference pathway through KEGG orthologs, so not all of it need apply to this organism.

Reaction sequence 1:
1) Palmitoyl-CoA => trans-Hexadec-2-enoyl-CoA. Palmitoyl-CoA + FAD <=> trans-Hexadec-2-enoyl-CoA + FADH2 (R01279, EC 1.3.8.7). Catalysed by acyl-CoA dehydrogenase: WT74_06385, WT74_17810, WT74_20250, WT74_25475.
2) trans-Hexadec-2-enoyl-CoA <=> (S)-3-Hydroxyhexadecanoyl-CoA. (S)-3-Hydroxyhexadecanoyl-CoA <=> trans-Hexadec-2-enoyl-CoA + H2O (R04738, EC 4.2.1.17). Catalysed by enoyl-CoA hydratase: WT74_02645.
3) (S)-3-Hydroxyhexadecanoyl-CoA <=> 3-Oxopalmitoyl-CoA. (S)-3-Hydroxyhexadecanoyl-CoA + NAD+ <=> 3-Oxopalmitoyl-CoA + NADH + H+ (R04737, EC 1.1.1.35). Catalysed by 3-hydroxyacyl-CoA dehydrogenase: WT74_09960, WT74_14415, WT74_15235.
4) 3-Oxopalmitoyl-CoA <=> Tetradecanoyl-CoA + Acetyl-CoA. Tetradecanoyl-CoA + Acetyl-CoA <=> CoA + 3-Oxopalmitoyl-CoA (R03991, EC 2.3.1.16). Catalysed by acetyl-CoA acyltransferase: WT74_09950, WT74_14410.
5) Tetradecanoyl-CoA => trans-Tetradec-2-enoyl-CoA. Tetradecanoyl-CoA + FAD <=> trans-Tetradec-2-enoyl-CoA + FADH2 (R03990, EC 1.3.8.7). Catalysed by acyl-CoA dehydrogenase: WT74_06385, WT74_17810, WT74_20250, WT74_25475.
6) trans-Tetradec-2-enoyl-CoA <=> (S)-3-Hydroxytetradecanoyl-CoA. (S)-3-Hydroxytetradecanoyl-CoA <=> trans-Tetradec-2-enoyl-CoA + H2O (R04740, EC 4.2.1.17). Catalysed by enoyl-CoA hydratase: WT74_02645.
7) (S)-3-Hydroxytetradecanoyl-CoA <=> 3-Oxotetradecanoyl-CoA. (S)-3-Hydroxytetradecanoyl-CoA + NAD+ <=> 3-Oxotetradecanoyl-CoA + NADH (R04739, EC 1.1.1.35). Catalysed by 3-hydroxyacyl-CoA dehydrogenase: WT74_09960, WT74_14415, WT74_15235.
8) 3-Oxotetradecanoyl-CoA <=> Lauroyl-CoA + Acetyl-CoA. Lauroyl-CoA + Acetyl-CoA <=> CoA + 3-Oxotetradecanoyl-CoA (R03858, EC 2.3.1.16). Catalysed by acetyl-CoA acyltransferase: WT74_09950, WT74_14410.
9) Lauroyl-CoA => 2-trans-Dodecenoyl-CoA. Lauroyl-CoA + FAD <=> 2-trans-Dodecenoyl-CoA + FADH2 (R03857, EC 1.3.8.7). Catalysed by acyl-CoA dehydrogenase: WT74_06385, WT74_17810, WT74_20250, WT74_25475.
10) 2-trans-Dodecenoyl-CoA <=> (S)-3-Hydroxydodecanoyl-CoA. (S)-3-Hydroxydodecanoyl-CoA <=> 2-trans-Dodecenoyl-CoA + H2O (R04170, EC 4.2.1.17). Catalysed by enoyl-CoA hydratase: WT74_02645.
11) (S)-3-Hydroxydodecanoyl-CoA <=> 3-Oxododecanoyl-CoA. (S)-3-Hydroxydodecanoyl-CoA + NAD+ <=> 3-Oxododecanoyl-CoA + NADH + H+ (R04741, EC 1.1.1.35). Catalysed by 3-hydroxyacyl-CoA dehydrogenase: WT74_09960, WT74_14415, WT74_15235.
12) 3-Oxododecanoyl-CoA <=> Decanoyl-CoA + Acetyl-CoA. Decanoyl-CoA + Acetyl-CoA <=> CoA + 3-Oxododecanoyl-CoA (R04742, EC 2.3.1.16). Catalysed by acetyl-CoA acyltransferase: WT74_09950, WT74_14410.
13) Decanoyl-CoA => trans-Dec-2-enoyl-CoA. Decanoyl-CoA + FAD <=> trans-Dec-2-enoyl-CoA + FADH2 (R04754, EC 1.3.8.7). Catalysed by acyl-CoA dehydrogenase: WT74_06385, WT74_17810, WT74_20250, WT74_25475.
14) trans-Dec-2-enoyl-CoA <=> (S)-Hydroxydecanoyl-CoA. (S)-Hydroxydecanoyl-CoA <=> trans-Dec-2-enoyl-CoA + H2O (R04744, EC 4.2.1.17). Catalysed by enoyl-CoA hydratase: WT74_02645.
15) (S)-Hydroxydecanoyl-CoA <=> 3-Oxodecanoyl-CoA. (S)-Hydroxydecanoyl-CoA + NAD+ <=> 3-Oxodecanoyl-CoA + NADH + H+ (R04743, EC 1.1.1.35). Catalysed by 3-hydroxyacyl-CoA dehydrogenase: WT74_09960, WT74_14415, WT74_15235.
16) 3-Oxodecanoyl-CoA <=> Octanoyl-CoA + Acetyl-CoA. Octanoyl-CoA + Acetyl-CoA <=> CoA + 3-Oxodecanoyl-CoA (R03778, EC 2.3.1.16). Catalysed by acetyl-CoA acyltransferase: WT74_09950, WT74_14410.
17) Octanoyl-CoA => trans-Oct-2-enoyl-CoA. Octanoyl-CoA + FAD <=> trans-Oct-2-enoyl-CoA + FADH2 (R03777, EC 1.3.8.7). Catalysed by acyl-CoA dehydrogenase: WT74_06385, WT74_17810, WT74_20250, WT74_25475.
18) trans-Oct-2-enoyl-CoA <=> (S)-3-Hydroxyoctanoyl-CoA. (S)-3-Hydroxyoctanoyl-CoA <=> trans-Oct-2-enoyl-CoA + H2O (R04746, EC 4.2.1.17). Catalysed by enoyl-CoA hydratase: WT74_02645.
19) (S)-3-Hydroxyoctanoyl-CoA <=> 3-Oxooctanoyl-CoA. (S)-3-Hydroxyoctanoyl-CoA + NAD+ <=> 3-Oxooctanoyl-CoA + NADH + H+ (R04745, EC 1.1.1.35). Catalysed by 3-hydroxyacyl-CoA dehydrogenase: WT74_09960, WT74_14415, WT74_15235.
20) 3-Oxooctanoyl-CoA <=> Hexanoyl-CoA + Acetyl-CoA. Hexanoyl-CoA + Acetyl-CoA <=> CoA + 3-Oxooctanoyl-CoA (R04747, EC 2.3.1.16). Catalysed by acetyl-CoA acyltransferase: WT74_09950, WT74_14410.
21) Hexanoyl-CoA => trans-Hex-2-enoyl-CoA. Hexanoyl-CoA + FAD <=> trans-Hex-2-enoyl-CoA + FADH2 (R04751, EC 1.3.8.7). Catalysed by acyl-CoA dehydrogenase: WT74_06385, WT74_17810, WT74_20250, WT74_25475.
22) trans-Hex-2-enoyl-CoA <=> (S)-Hydroxyhexanoyl-CoA. (S)-Hydroxyhexanoyl-CoA <=> trans-Hex-2-enoyl-CoA + H2O (R04749, EC 4.2.1.17). Catalysed by enoyl-CoA hydratase: WT74_02645.
23) (S)-Hydroxyhexanoyl-CoA <=> 3-Oxohexanoyl-CoA. (S)-Hydroxyhexanoyl-CoA + NAD+ <=> 3-Oxohexanoyl-CoA + NADH + H+ (R04748, EC 1.1.1.35). Catalysed by 3-hydroxyacyl-CoA dehydrogenase: WT74_09960, WT74_14415, WT74_15235.
24) 3-Oxohexanoyl-CoA <=> Butanoyl-CoA + Acetyl-CoA. Acetyl-CoA + Butanoyl-CoA <=> CoA + 3-Oxohexanoyl-CoA (R01177, EC 2.3.1.16, 2.3.1.9). Catalysed by acetyl-CoA C-acetyltransferase: WT74_09355, WT74_09390, WT74_14695, WT74_15490, WT74_16800, WT74_17025, WT74_27315, WT74_09950; acetyl-CoA acyltransferase: WT74_09950, WT74_14410.
25) Butanoyl-CoA => Crotonoyl-CoA. Butanoyl-CoA + FAD <=> FADH2 + Crotonoyl-CoA (R01175, EC 1.3.8.7). Catalysed by acyl-CoA dehydrogenase: WT74_06385, WT74_17810, WT74_20250, WT74_25475.
26) Crotonoyl-CoA <=> (S)-3-Hydroxybutanoyl-CoA. (S)-3-Hydroxybutanoyl-CoA <=> Crotonoyl-CoA + H2O (R03026, EC 4.2.1.17). Catalysed by enoyl-CoA hydratase: WT74_02645.
27) (S)-3-Hydroxybutanoyl-CoA <=> Acetoacetyl-CoA. (S)-3-Hydroxybutanoyl-CoA + NAD+ <=> Acetoacetyl-CoA + NADH + H+ (R01975, EC 1.1.1.35). Catalysed by 3-hydroxyacyl-CoA dehydrogenase: WT74_09960, WT74_14415, WT74_15235.
28) Acetoacetyl-CoA <=> Acetyl-CoA. 2 Acetyl-CoA <=> CoA + Acetoacetyl-CoA (R00238, EC 2.3.1.16, 2.3.1.9). Catalysed by acetyl-CoA C-acetyltransferase: WT74_09355, WT74_09390, WT74_14695, WT74_15490, WT74_16800, WT74_17025, WT74_27315, WT74_09950; acetyl-CoA acyltransferase: WT74_09950, WT74_14410.

Further reactions:
* Hexadecanoic acid <=> Palmitoyl-CoA. ATP + Hexadecanoic acid + CoA <=> AMP + Palmitoyl-CoA + Diphosphate (R01280, EC 6.2.1.3). Catalysed by long-chain-fatty-acid---CoA ligase: WT74_02680, WT74_07750, WT74_08015, WT74_13640, WT74_17055, WT74_20315.
* Glutaryl-CoA => Crotonoyl-CoA. Glutaryl-CoA + FAD <=> FADH2 + Crotonoyl-CoA + CO2 (R02487, EC 1.3.8.6). Catalysed by glutaryl-CoA dehydrogenase: WT74_03975.
* Primary alcohol <=> Aldehyde. Primary alcohol + NAD+ <=> Aldehyde + NADH + H+ (R00623, EC 1.1.1.1). Catalysed by S-(hydroxymethyl)glutathione dehydrogenase / alcohol dehydrogenase: WT74_13835; alcohol dehydrogenase, propanol-preferring: WT74_26350, WT74_26510.
* Aldehyde <=> Fatty acid. Aldehyde + NAD+ + H2O <=> Fatty acid + NADH + H+ (R00631, EC 1.2.1.3). Catalysed by aldehyde dehydrogenase (NAD+): WT74_04535, WT74_09280, WT74_12950, WT74_19070.
* Fatty acid => omega-Hydroxy fatty acid. Fatty acid + Oxygen + 2 Reduced rubredoxin + 2 H+ <=> omega-Hydroxy fatty acid + 2 Oxidized rubredoxin + H2O (R01347, EC 1.14.15.3). Catalysed by alkane 1-monooxygenase: WT74_04805.
* Oxidized rubredoxin => Reduced rubredoxin. 2 Reduced rubredoxin + NAD+ + H+ <=> 2 Oxidized rubredoxin + NADH (R02000, EC 1.18.1.3). Catalysed by 3-phenylpropionate/trans-cinnamate dioxygenase ferredoxin reductase component: WT74_28375.
* Reduced rubredoxin + Alkane => Primary alcohol + Oxidized rubredoxin. Alkane + 2 Reduced rubredoxin + Oxygen + 2 H+ <=> 2 Oxidized rubredoxin + Primary alcohol + H2O (R02281, EC 1.14.15.3). Catalysed by alkane 1-monooxygenase: WT74_04805.

The pathway described above: Fatty acid degradation - Burkholderia stagnalis
KEGG pathway bstg00071
Class: Metabolism > Lipid metabolism

Modules complete in this genome:
* beta-Oxidation, acyl-CoA synthesis (M00086)
* beta-Oxidation (M00087)
